Lgals3
Organism: Mus musculus (translated from human by orthology)
Identifier: A0A2I3BRE5

Regulation collected from pathway and interaction resources:
- Abl1 (Tyrosine-protein kinase ABL1) acts on Lgals3 [PhosphoSite, REACH, RLIMS-P, SIGNOR, SPIKE, Sparser, iPTMnet; PMID 20150913, 20600357, 22232548, 24269589, 23625538, 24205440, 20841568]
- Csnk1a1 activates Lgals3 [HPRD, HPRD-phos, PhosphoPoint, PhosphoSite, SIGNOR, iPTMnet, phosphoELM; PMID 10961987, 8253806, 15121858]
- Csnk2a1 (Casein kinase II subunit alpha) acts on Lgals3 [HPRD, HPRD-phos, PhosphoPoint, PhosphoSite, iPTMnet, phosphoELM; PMID 10961987, 8253806]
- Csnk2a2 (Casein kinase II subunit alpha') acts on Lgals3 [HINT, HPRD, HPRD-phos, PhosphoPoint, PhosphoSite, iPTMnet, phosphoELM; PMID 10961987, 8253806]
- Prkcb (Protein kinase C beta type) acts on Lgals3 [NetworKIN, SPIKE; PMID 17570479, 9765207]
- Abl2 activates Lgals3 [PhosphoSite, SIGNOR, iPTMnet; PMID 20150913]
- Tp53 (Cellular tumor antigen p53) inhibits (majority of sources) or activates Lgals3 [SPIKE, Wang; PMID 18431400]
- Signalling regulators without a cited paper, each activates Lgals3: Csf2, Il4, Runx2 [Wang]
- Jun (Transcription factor Jun) induces transcription of Lgals3 [ExTRI, NTNU.Curated, TRRUST, DoRothEA confidence D; PMID 12788225, 16285957]
- Runx2 (Runt-related transcription factor 2) induces transcription of Lgals3 [ExTRI, NTNU.Curated, TFactS, TRRUST, DoRothEA confidence A; PMID 18438928, 19020999]
- Ctnnb1 (Catenin beta-1) induces transcription of Lgals3 [TFactS; PMID 12782598]
- Runx1 induces transcription of Lgals3 [ExTRI, NTNU.Curated, PAZAR, TFactS, TRRUST, DoRothEA confidence A; PMID 19020999]
- Binding partners, no direction known: Alcam [HINT, IntAct, Lit-BM-17; PMID 24945728, 33961781, 26186194]; Apoa1 [HINT, InnateDB; PMID 18263896, 33961781]; Cspg4 [HINT, InnateDB; PMID 15181153, 33961781]; Eln [HPRD, InnateDB; PMID 10536372]; Fcgr2b [HPRD, SPIKE; PMID 10704522, 16189514]; Itgb1 [HINT, InnateDB; PMID 15181153, 16393961]; Lgals9 [HINT, InnateDB; PMID 17223646, 33961781]; Mmp2 [HPRD, InnateDB; PMID 7947821]; Pdcd6ip [DIP, InnateDB, Lit-BM-17; PMID 19706535]; Spn [HINT, InnateDB; PMID 16393961, 33961781]; Sufu [HPRD, SPIKE; PMID 14611647, 16189514]; Tf [HINT, InnateDB; PMID 18263896, 33961781]